Target: Thsd4
Organism: Rattus norvegicus (translated from human by orthology)
Identifier: A0A8I6AN95

Regulation collected from pathway and interaction resources:
1. Esr1 regulates transcription of Thsd4 [HTRIdb, PAZAR, ReMap, DoRothEA confidence B; PMID 18414489]